Entner-Doudoroff pathway in Hyphomonas jannaschiana VP2

Class: Carbohydrate metabolism. Proteins placed by automatic annotation (unreviewed entries).

Member: phosphogluconate dehydratase (EC 4.2.1.12). Genes: edd (HJA_14210, A0A059F8X9)
  6-phospho-D-gluconate = 2-dehydro-3-deoxy-6-phospho-D-gluconate + H2O [RHEA:17277]
